Guanine degradation in Exophiala spinifera

Class: Purine metabolism. Proteins placed by automatic annotation (unreviewed entries).

Sub-pathway: xanthine from guanine
Step 1 of 1: guanine deaminase (EC 3.5.4.3). Genes: PV08_10924 (A0A0D1ZF62), PV08_03536 (A0A0D2A2S5), PV08_09328 (A0A0D2BLL1)
  guanine + H2O + H(+) = xanthine + NH4(+) [RHEA:14665]
